L-methionine biosynthesis via salvage pathway in Arsukibacterium ikkense

Class: Amino-acid biosynthesis. Proteins placed by automatic annotation (unreviewed entries).

Sub-pathway: S-methyl-5-thio-alpha-D-ribose 1-phosphate from S-methyl-5'-thioadenosine (hydrolase route)
Step 1 of 2: adenosylhomocysteine nucleosidase (EC 3.2.2.9); methylthioadenosine nucleosidase (EC 3.2.2.16). Genes: mtnN (WG68_14130, A0A0M2V2S2)
  S-methyl-5'-thioadenosine + H2O = 5-(methylsulfanyl)-D-ribose + adenine [RHEA:13617]
  5'-deoxyadenosine + H2O = 5-deoxy-D-ribose + adenine [RHEA:29859]
  S-adenosyl-L-homocysteine + H2O = S-(5-deoxy-D-ribos-5-yl)-L-homocysteine + adenine [RHEA:17805]
Step 2 of 2: S-methyl-5-thioribose kinase (EC 2.7.1.100). Genes: mtnK (WG68_14645, A0A0M2V2C7)
  5-(methylsulfanyl)-D-ribose + ATP = 5-(methylsulfanyl)-alpha-D-ribose 1-phosphate + ADP + H(+) [RHEA:22312]

Sub-pathway: L-methionine from S-methyl-5-thio-alpha-D-ribose 1-phosphate
Step 1 of 6: S-methyl-5-thioribose-1-phosphate isomerase (EC 5.3.1.23). Genes: mtnA (WG68_14650, A0A0M2V4H2)
  5-(methylsulfanyl)-alpha-D-ribose 1-phosphate = 5-(methylsulfanyl)-D-ribulose 1-phosphate [RHEA:19989]
  5-deoxy-alpha-D-ribose 1-phosphate = 5-deoxy-D-ribulose 1-phosphate [RHEA:61296]
Step 2 of 6: methylthioribulose 1-phosphate dehydratase (EC 4.2.1.109). Genes: mtnB (WG68_14675, A0A0M2V4H7)
  5-(methylsulfanyl)-D-ribulose 1-phosphate = 5-methylsulfanyl-2,3-dioxopentyl phosphate + H2O [RHEA:15549]
Step 3 of 6: acireductone synthase (EC 3.1.3.77). Genes: mtnC (WG68_14670, A0A0M2V2D3)
  5-methylsulfanyl-2,3-dioxopentyl phosphate + H2O = 1,2-dihydroxy-5-(methylsulfanyl)pent-1-en-3-one + phosphate [RHEA:21700]
Step 5 of 6: acireductone dioxygenase (Ni(2+)-requiring) (EC 1.13.11.53); acireductone dioxygenase (Fe(2+)-requiring) (EC 1.13.11.54). Genes: mtnD (WG68_14665, A0A0M2V5U7)
  1,2-dihydroxy-5-(methylsulfanyl)pent-1-en-3-one + O2 = 3-(methylsulfanyl)propanoate + CO + formate + 2 H(+) [RHEA:14161]
  1,2-dihydroxy-5-(methylsulfanyl)pent-1-en-3-one + O2 = 4-methylsulfanyl-2-oxobutanoate + formate + 2 H(+) [RHEA:24504]
